Purine catabolism in Streptococcus gordonii str Challis substr CH1
Subsystem of AGORA2 Streptococcus gordonii str Challis substr CH1, a genome-scale metabolic model of Streptococcus gordonii str Challis substr CH1, version 2.01. It holds 7 reactions and 4 genes.

- Water + IMP -> Inosine + hydrogenphosphate in the cytosol. 5-Nucleotidase (IMP) (EC 3.1.3.5, 3.1.3.99), encoded by g.1638.peg.627.
- Inosine + hydrogenphosphate <-> Hypoxanthine + alpha-D-Ribose 1-phosphate in the cytosol. Purine-Nucleoside Phosphorylase (Inosine) (EC 2.4.2.1, 2.4.2.15), encoded by g.1638.peg.908 or g.1638.peg.601.
- Deoxyinosine + hydrogenphosphate <-> 2-Deoxy-D-ribose 1-phosphate + Hypoxanthine in the cytosol. Purine-Nucleoside Phosphorylase (Deoxyinosine) (EC 2.4.2.1, 2.4.2.4), encoded by g.1638.peg.908 or g.1638.peg.601.
- 2-deoxyadenosine + hydrogenphosphate <-> 2-Deoxy-D-ribose 1-phosphate + Adenine in the cytosol. Purine-Nucleoside Phosphorylase (Deoxyadenosine) (EC 2.4.2.1), encoded by g.1638.peg.601 or g.1638.peg.908.
- Deoxyguanosine + hydrogenphosphate <-> 2-Deoxy-D-ribose 1-phosphate + Guanine in the cytosol. Purine-Nucleoside Phosphorylase (Deoxyguanosine) (EC 2.4.2.1, 2.4.2.4), encoded by g.1638.peg.908 or g.1638.peg.601.
- Guanosine + hydrogenphosphate <-> Guanine + alpha-D-Ribose 1-phosphate in the cytosol. Purine-Nucleoside Phosphorylase (Guanosine) (EC 2.4.2.1, 2.4.2.15), encoded by g.1638.peg.601 or g.1638.peg.908.
- 5-Phospho-alpha-D-ribose 1-diphosphate + Xanthine -> Diphosphate + Xanthosine 5-phosphate in the cytosol. xanthine phosphoribosyltransferase (EC 2.4.2.22, 2.4.2.8), encoded by 467705.9.1144.peg.